# Citrate cycle (TCA cycle) - Caldilinea aerophila
KEGG pathway cap00020
Organism: Caldilinea aerophila (Prokaryotes > Bacteria > Chloroflexota > Caldilinea)
Projected from a reference pathway through KEGG orthologs, so not all of it need apply to this organism.
Class: Metabolism > Carbohydrate metabolism

The citrate cycle (TCA cycle, Krebs cycle) is an important aerobic pathway for the final steps of the oxidation of carbohydrates and fatty acids. The cycle starts with acetyl-CoA, the activated form of acetate, derived from glycolysis and pyruvate oxidation for carbohydrates and from beta oxidation of fatty acids. The two-carbon acetyl group in acetyl-CoA is transferred to the four-carbon compound of oxaloacetate to form the six-carbon compound of citrate. In a series of reactions two carbons in citrate are oxidized to CO2 and the reaction pathway supplies NADH for use in the oxidative phosphorylation and other metabolic processes. The pathway also supplies important precursor metabolites including 2-oxoglutarate. At the end of the cycle the remaining four-carbon part is transformed back to oxaloacetate. According to the genome sequence data, many organisms seem to lack genes for the full cycle, but contain genes for specific segments.

Citrate cycle (TCA cycle, Krebs cycle) (module M00009, complete in this genome)
1. Acetyl-CoA + Oxaloacetate <=> Citrate. Citrate + CoA <=> Acetyl-CoA + H2O + Oxaloacetate (R00351, EC 2.3.3.1). Catalysed by citrate synthase: gltA (CLDAP_12250).
2. Citrate <=> Isocitrate. Citrate <=> cis-Aconitate + H2O (R01325, EC 4.2.1.3). Catalysed by aconitate hydratase: acoN (CLDAP_39780). Then: Isocitrate <=> cis-Aconitate + H2O (R01900, EC 4.2.1.3). Catalysed by aconitate hydratase: acoN. Alternatively: Citrate <=> Isocitrate (R01324, EC 4.2.1.3). Catalysed by aconitate hydratase: acoN.
3. Isocitrate => 2-Oxoglutarate. Isocitrate + NADP+ <=> Oxalosuccinate + NADPH + H+ (R01899, EC 1.1.1.42). Catalysed by isocitrate dehydrogenase: icd (CLDAP_37080). Then: Oxalosuccinate <=> 2-Oxoglutarate + CO2 (R00268, EC 1.1.1.42). Catalysed by isocitrate dehydrogenase: icd. Alternatively: Isocitrate + NADP+ <=> 2-Oxoglutarate + CO2 + NADPH + H+ (R00267, EC 1.1.1.42). Catalysed by isocitrate dehydrogenase: icd.
4. 2-Oxoglutarate + Enzyme N6-(lipoyl)lysine => [Dihydrolipoyllysine-residue succinyltransferase] S-succinyldihydrolipoyllysine. Reaction R00621 then R03316 or R01700. No gene is listed for this step.
5. [Dihydrolipoyllysine-residue succinyltransferase] S-succinyldihydrolipoyllysine <=> Succinyl-CoA + Enzyme N6-(dihydrolipoyl)lysine. Reaction R02570. No gene is listed for this step.
6. Enzyme N6-(dihydrolipoyl)lysine <=> Enzyme N6-(lipoyl)lysine. Enzyme N6-(dihydrolipoyl)lysine + NAD+ <=> Enzyme N6-(lipoyl)lysine + NADH + H+ (R07618, EC 1.8.1.4). Catalysed by dihydrolipoyl dehydrogenase: lpd (CLDAP_39200).
  Alternative to steps 4-5: 2-Oxoglutarate <=> Succinyl-CoA. 2 Reduced ferredoxin + Succinyl-CoA + CO2 + 2 H+ <=> 2 Oxidized ferredoxin + 2-Oxoglutarate + CoA (R01197, EC 1.2.7.11, 1.2.7.3). Catalysed by 2-oxoglutarate/2-oxoacid ferredoxin oxidoreductase subunit alpha: CLDAP_24550, CLDAP_25810; 2-oxoglutarate/2-oxoacid ferredoxin oxidoreductase subunit beta: CLDAP_24560, CLDAP_25800; 2-oxoglutarate ferredoxin oxidoreductase subunit delta: vorC (CLDAP_25820); 2-oxoglutarate ferredoxin oxidoreductase subunit gamma: CLDAP_25790.
7. Succinyl-CoA <=> Succinate. ATP + Succinate + CoA <=> ADP + Orthophosphate + Succinyl-CoA (R00405, EC 6.2.1.5). Catalysed by succinyl-CoA synthetase alpha subunit: sucD (CLDAP_18020); succinyl-CoA synthetase beta subunit: sucC (CLDAP_18010).
8. Succinate <=> Fumarate. Quinone + Succinate <=> Hydroquinone + Fumarate (R02164, EC 1.3.5.1). Catalysed by succinate dehydrogenase flavoprotein subunit: sdhA (CLDAP_30840); succinate dehydrogenase iron-sulfur subunit: sdhB (CLDAP_30830); succinate dehydrogenase cytochrome b subunit: sdhC (CLDAP_30850).
9. Fumarate <=> (S)-Malate. (S)-Malate <=> Fumarate + H2O (R01082, EC 4.2.1.2). Catalysed by fumarate hydratase, class II: fumC (CLDAP_04390).
10. (S)-Malate <=> Oxaloacetate. (S)-Malate + NAD+ <=> Oxaloacetate + NADH + H+ (R00342, EC 1.1.1.37). Catalysed by malate dehydrogenase: mdh (CLDAP_38950).

Pyruvate oxidation, pyruvate => acetyl-CoA (module M00307, complete in this genome)
1. Pyruvate + Thiamin diphosphate => 2-(alpha-Hydroxyethyl)thiamine diphosphate. Reaction R00014. No gene is listed for this step.
2. 2-(alpha-Hydroxyethyl)thiamine diphosphate + Enzyme N6-(lipoyl)lysine => [Dihydrolipoyllysine-residue acetyltransferase] S-acetyldihydrolipoyllysine + Thiamin diphosphate. Reaction R03270. No gene is listed for this step.
3. [Dihydrolipoyllysine-residue acetyltransferase] S-acetyldihydrolipoyllysine <=> Acetyl-CoA + Enzyme N6-(dihydrolipoyl)lysine. Acetyl-CoA + Enzyme N6-(dihydrolipoyl)lysine <=> CoA + [Dihydrolipoyllysine-residue acetyltransferase] S-acetyldihydrolipoyllysine (R02569, EC 2.3.1.12). Catalysed by pyruvate dehydrogenase E2 component (dihydrolipoyllysine-residue acetyltransferase): pdhC (CLDAP_29450), pdhC (CLDAP_19210), pdhC (CLDAP_34860).
  Alternative to steps 1-3: Pyruvate => Acetyl-CoA. Pyruvate + CoA + NAD+ <=> Acetyl-CoA + CO2 + NADH + H+ (R00209, EC 1.2.1.104). Catalysed by dihydrolipoyl dehydrogenase: lpd; pyruvate dehydrogenase E2 component (dihydrolipoyllysine-residue acetyltransferase): pdhC. Alternatively: 2 Reduced ferredoxin + Acetyl-CoA + CO2 + 2 H+ <=> 2 Oxidized ferredoxin + Pyruvate + CoA (R01196, EC 1.2.7.1, 1.2.7.11). Catalysed by 2-oxoglutarate/2-oxoacid ferredoxin oxidoreductase subunit alpha: CLDAP_24550, CLDAP_25810; 2-oxoglutarate/2-oxoacid ferredoxin oxidoreductase subunit beta: CLDAP_24560, CLDAP_25800; pyruvate-ferredoxin/flavodoxin oxidoreductase: CLDAP_36890. Alternatively: Pyruvate + CoA + Oxidized flavodoxin <=> Acetyl-CoA + CO2 + Reduced flavodoxin (R10866, EC 1.2.8.1). Catalysed by pyruvate-ferredoxin/flavodoxin oxidoreductase: CLDAP_36890.
4. Enzyme N6-(dihydrolipoyl)lysine <=> Enzyme N6-(lipoyl)lysine. Reaction R07618 (lpd), as in step 6 of module M00009.

Further reactions
  Oxaloacetate => Phosphoenolpyruvate. ATP + Oxaloacetate <=> ADP + Phosphoenolpyruvate + CO2 (R00341, EC 4.1.1.49). Catalysed by phosphoenolpyruvate carboxykinase (ATP): pckA (CLDAP_21030).
  Oxaloacetate => Phosphoenolpyruvate. GTP + Oxaloacetate <=> GDP + Phosphoenolpyruvate + CO2 (R00431, EC 4.1.1.32). Catalysed by phosphoenolpyruvate carboxykinase (GTP): pckG (CLDAP_06210).
  Oxaloacetate => Phosphoenolpyruvate. ITP + Oxaloacetate <=> IDP + Phosphoenolpyruvate + CO2 (R00726, EC 4.1.1.32). Catalysed by phosphoenolpyruvate carboxykinase (GTP): pckG.

Compounds on the reference map, across all species
Pyruvate; Acetyl-CoA; 2-Oxoglutarate; Oxaloacetate; Succinate; Thiamin diphosphate; Phosphoenolpyruvate; Succinyl-CoA; Fumarate; (S)-Malate; Citrate; Isocitrate; cis-Aconitate; 2-(alpha-Hydroxyethyl)thiamine diphosphate; Oxalosuccinate; 3-Carboxy-1-hydroxypropyl-ThPP; Enzyme N6-(lipoyl)lysine; Enzyme N6-(dihydrolipoyl)lysine; [Dihydrolipoyllysine-residue succinyltransferase] S-succinyldihydrolipoyllysine; [Dihydrolipoyllysine-residue acetyltransferase] S-acetyldihydrolipoyllysine

Modules complete in this genome
  Citrate cycle, first carbon oxidation, oxaloacetate => 2-oxoglutarate (M00010)
  Citrate cycle, second carbon oxidation, 2-oxoglutarate => oxaloacetate (M00011)
  Gluconeogenesis, oxaloacetate => fructose-6P (M00003)
  Citrate cycle (TCA cycle, Krebs cycle) (M00009)
  Pyruvate oxidation, pyruvate => acetyl-CoA (M00307)

Related pathways
  Glycolysis / Gluconeogenesis; Ascorbate and aldarate metabolism; Fatty acid biosynthesis; Fatty acid degradation; Oxidative phosphorylation; Arginine biosynthesis; Alanine, aspartate and glutamate metabolism; Valine, leucine and isoleucine degradation; Tyrosine metabolism; D-Amino acid metabolism; Glyoxylate and dicarboxylate metabolism
